Coenzyme metabolism > chlorophyll metabolism > chlorophyll biosynthesis > de novo phytyl-diphosphate biosynthesis
Petunia axillaris, MapMan bin assignment (PLAZA 5.0)

Identifier: 7.13.1.8
Parent bin: Coenzyme metabolism > chlorophyll metabolism > chlorophyll biosynthesis
Child terms with annotated genes: Coenzyme metabolism > chlorophyll metabolism > chlorophyll biosynthesis > de novo phytyl-diphosphate biosynthesis > geranylgeranyl reductase (CHLP) (2)

Coenzyme metabolism > chlorophyll metabolism > chlorophyll biosynthesis > de novo phytyl-diphosphate biosynthesis > geranylgeranyl reductase (CHLP) (2):
Peaxi162Scf00274g00051, Peaxi162Scf00087g00012
